Purine nucleoside salvage in Pseudomonas moorei

Class: Purine metabolism. Proteins placed by automatic annotation (unreviewed entries).

Member: S-methyl-5'-thioinosine phosphorylase (EC 2.4.2.44). Genes: SAMN04490195_1184 (A0A1H1CF48)
  S-methyl-5'-thioinosine + phosphate = 5-(methylsulfanyl)-alpha-D-ribose 1-phosphate + hypoxanthine [RHEA:30643]
